Organism: Arabidopsis thaliana
Source: MapMan bin assignment (MapMan store resource 532)

Genes assigned to this bin (2):
- BS14A (BET1P/SFT1P-like protein 14A)
- ATBET12 (Target SNARE coiled-coil domain protein)

MapMan bin: Vesicle trafficking > multi-pathway trafficking regulation > target membrane fusion > SNARE membrane fusion complexes > Qc-type SNARE components > Bs14-group component
Identifier: 22.5.3.1.4.4
Parent bin: Vesicle trafficking > multi-pathway trafficking regulation > target membrane fusion > SNARE membrane fusion complexes > Qc-type SNARE components
